One subsystem of KBase model GCF_001078055.1, a genome-scale metabolic model of Rufibacter radiotolerans: 17 reactions and 8 genes.
The model file names no subsystems; reactions are grouped by the subsystem or pathway that their identifiers have in BiGG, VMH, KEGG or MetaCyc, so a group may be only a fragment of its pathway.

- NAD + (S)-3-Hydroxyhexadecanoyl-CoA ⇌ NADH + H+ + 3-Oxopalmitoyl-CoA in the cytosol. (S)-3-Hydroxyhexadecanoyl-CoA:NAD+ oxidoreductase (EC 1.1.1.211, 1.1.1.35), encoded by TH63_RS19320 and TH63_RS08010. KEGG R04737.
- Acetyl-CoA + Myristoyl-CoA ⇌ CoA + 3-Oxopalmitoyl-CoA in the cytosol. myristoyl-CoA:acetylCoA C-myristoyltransferase (EC 2.3.1.155, 2.3.1.16), encoded by TH63_RS08005 and TH63_RS19325. KEGG R03991.
- Acetyl-CoA + Hexanoyl-CoA ⇌ CoA + 3-Oxooctanoyl-CoA in the cytosol. Hexanoyl-CoA:acetyl-CoA C-acyltransferase (EC 2.3.1.16), encoded by TH63_RS08005 and TH63_RS19325. KEGG R04747.
- NAD + (S)-Hydroxyoctanoyl-CoA ⇌ NADH + H+ + 3-Oxooctanoyl-CoA in the cytosol. (S)-Hydroxyoctanoyl-CoA:NAD+ oxidoreductase (EC 1.1.1.211, 1.1.1.35), encoded by TH63_RS19320 and TH63_RS08010. KEGG R04745.
- (S)-Hydroxydecanoyl-CoA ⇌ H2O + (2E)-Decenoyl-CoA in the cytosol. (S)-Hydroxydecanoyl-CoA hydro-lyase (EC 4.2.1.17, 4.2.1.74), encoded by TH63_RS08015 and TH63_RS16505 and TH63_RS10610. KEGG R04744.
- (S)-3-Hydroxydodecanoyl-CoA ⇌ H2O + (2E)-Dodecenoyl-CoA in the cytosol. (S)-3-Hydroxydodecanoyl-CoA hydro-lyase (EC 4.2.1.17, 4.2.1.74), encoded by TH63_RS08015 and TH63_RS10610 and TH63_RS16505. KEGG R04170.
- NAD + (S)-3-Hydroxytetradecanoyl-CoA ⇌ NADH + H+ + 3-Oxotetradecanoyl-CoA in the cytosol. (S)-3-Hydroxytetradecanoyl-CoA:NAD+ oxidoreductase (EC 1.1.1.211, 1.1.1.35), encoded by TH63_RS19320 and TH63_RS08010. KEGG R04739.
- Acetyl-CoA + Lauroyl-CoA ⇌ CoA + 3-Oxotetradecanoyl-CoA in the cytosol. Lauroyl-CoA:acetyl-CoA C-acyltransferase (EC 2.3.1.16), encoded by TH63_RS19325 and TH63_RS08005. KEGG R03858.
- (S)-3-Hydroxyhexadecanoyl-CoA ⇌ H2O + (2E)-Hexadecenoyl-CoA in the cytosol. (S)-3-Hydroxyhexadecanoyl-CoA hydro-lyase (EC 4.2.1.17, 4.2.1.74), encoded by TH63_RS08015 and TH63_RS16505 and TH63_RS10610. KEGG R04738.
- NAD + (S)-Hydroxydecanoyl-CoA ⇌ NADH + H+ + 3-Oxodecanoyl-CoA in the cytosol. (S)-Hydroxydecanoyl-CoA:NAD+ oxidoreductase (EC 1.1.1.211, 1.1.1.35), encoded by TH63_RS19320 and TH63_RS08010. KEGG R04743.
- Acetyl-CoA + Octanoyl-CoA ⇌ CoA + 3-Oxodecanoyl-CoA in the cytosol. Octanoyl-CoA:acetyl-CoA C-acyltransferase (EC 2.3.1.16), encoded by TH63_RS08005 and TH63_RS19325. KEGG R03778.
- (S)-Hydroxyoctanoyl-CoA ⇌ H2O + (2E)-Octenoyl-CoA in the cytosol. (S)-Hydroxyoctanoyl-CoA hydro-lyase (EC 4.2.1.17, 4.2.1.74), encoded by TH63_RS08015 and TH63_RS10610 and TH63_RS16505. KEGG R04746.
- Acetyl-CoA + Decanoyl-CoA ⇌ CoA + 3-Oxododecanoyl-CoA in the cytosol. Decanoyl-CoA:acetyl-CoA C-acyltransferase (EC 2.3.1.16), encoded by TH63_RS19325 and TH63_RS08005. KEGG R04742.
- NAD + (S)-3-Hydroxydodecanoyl-CoA ⇌ NADH + H+ + 3-Oxododecanoyl-CoA in the cytosol. (S)-3-Hydroxydodecanoyl-CoA:NAD+ oxidoreductase (EC 1.1.1.211, 1.1.1.35), encoded by TH63_RS19320 and TH63_RS08010. KEGG R04741.
- NAD + (S)-Hydroxyhexanoyl-CoA ⇌ NADH + H+ + 3-Oxohexanoyl-CoA in the cytosol. (S)-Hydroxyhexanoyl-CoA:NAD+ oxidoreductase (EC 1.1.1.211, 1.1.1.35), encoded by TH63_RS19320 and TH63_RS08010. KEGG R04748.
- Acetyl-CoA + Butyryl-CoA ⇌ CoA + 3-Oxohexanoyl-CoA in the cytosol. butanoyl-CoA:acetyl-CoA C-butanoyltransferase (EC 2.3.1.16, 2.3.1.9), encoded by (TH63_RS08005 and TH63_RS19325) or (TH63_RS19325 and TH63_RS08005 and TH63_RS09520). KEGG R01177.
- (S)-3-Hydroxytetradecanoyl-CoA ⇌ H2O + (2E)-Tetradecenoyl-CoA in the cytosol. (S)-3-Hydroxytetradecanoyl-CoA hydro-lyase (EC 4.2.1.17, 4.2.1.74), encoded by TH63_RS08015 and TH63_RS16505 and TH63_RS10610. KEGG R04740.

Genes: TH63_RS19320, TH63_RS08010, TH63_RS08005, TH63_RS19325, TH63_RS08015, TH63_RS16505, TH63_RS10610, TH63_RS09520

Subsystem: Fatty acid elongation